EMBL GEMs Neorhizobium galegae bv orientalis str HAMBI 540: Transport, Outer Membrane Porin
Organism: Neorhizobium galegae bv orientalis str HAMBI 540
89 reactions and 4 genes.
The model file names no subsystems; reactions are grouped by the subsystem or pathway that their identifiers have in BiGG, VMH, KEGG or MetaCyc, so a group may be only a fragment of its pathway.

1. 23cAMP transport via diffusion (extracellular to periplasm)
   2',3'-Cyclic AMP [extracellular space] <-> 2',3'-Cyclic AMP [periplasm]

2. 23cCMP transport via diffusion (extracellular to periplasm)
   2',3'-Cyclic CMP [extracellular space] <-> 2',3'-Cyclic CMP [periplasm]

3. 23cGMP transport via diffusion (extracellular to periplasm)
   2',3'-Cyclic GMP [extracellular space] <-> 2',3'-Cyclic GMP [periplasm]

4. 23cUMP transport via diffusion (extracellular to periplasm)
   2',3'-Cyclic UMP [extracellular space] <-> 2',3'-Cyclic UMP [periplasm]

5. 3 hydroxyphenylacetic acid transport via diffusion extracellular to periplasm
   3 Hydroxyphenylacetic acid [extracellular space] <-> 3 Hydroxyphenylacetic acid [periplasm]
   Genes: WP_080724949.1

6. Acetate transport via diffusion (extracellular to periplasm)
   Acetate [extracellular space] <-> Acetate [periplasm]
   Genes: WP_037085819.1 or WP_038589413.1

7. Agmatine transport via diffusion (extracellular to periplasm)
   Agmatine [extracellular space] <-> Agmatine [periplasm]

8. GlcNAc-anhMurNAc transport via diffusion (extracellular to periplasm)
   N-Acetyl-D-glucosamine(anhydrous)N-Acetylmuramic acid [extracellular space] <-> N-Acetyl-D-glucosamine(anhydrous)N-Acetylmuramic acid [periplasm]

9. L-arabinose transport via diffusion (extracellular to periplasm)
   L-Arabinose [extracellular space] <-> L-Arabinose [periplasm]

10. Arsenite transport via diffusion (extracellular to periplasm)
   Arsenite [extracellular space] <-> Arsenite [periplasm]

11. L-aspartate transport via diffusion (extracellular to periplasm)
   L-Aspartate [extracellular space] <-> L-Aspartate [periplasm]

12. Butanesulfonate transport via diffusion (extracellular to periplasm)
   Butanesulfonate [extracellular space] <-> Butanesulfonate [periplasm]
   Genes: WP_037085819.1 or WP_038589413.1

13. Butyrate transport via diffusion (extracellular to periplasm)
   Butyrate (n-C4:0) [extracellular space] <-> Butyrate (n-C4:0) [periplasm]
   Genes: WP_037085819.1 or WP_038589413.1

14. Calcium (Ca+2) transport via diffusion (extracellular to periplasm), EC 3.6.3.8
   Calcium [extracellular space] <-> Calcium [periplasm]
   Genes: WP_037085819.1 or WP_038589413.1

15. Cadmium (Cd+2) transport via diffusion (extracellular to periplasm)
   Cadmium [extracellular space] <-> Cadmium [periplasm]
   Genes: WP_037085819.1 or WP_038589413.1

16. Choline transport via diffusion (extracellular to periplasm)
   Choline [extracellular space] <-> Choline [periplasm]

17. Cellobiose transport transport via diffusion extracellular to periplasm
   Cellobiose [extracellular space] <-> Cellobiose [periplasm]
   Genes: WP_080724949.1

18. Cellobiose transport via permease
   Cellobiose [periplasm] -> Cellobiose [cytosol]

19. Chloride (Cl-1) transport via diffusion (extracellular to periplasm)
   Chloride [extracellular space] <-> Chloride [periplasm]
   Genes: WP_037085819.1 or WP_038589413.1

20. CO2 transport via diffusion (extracellular to periplasm)
   CO2 [extracellular space] <-> CO2 [periplasm]
   Genes: WP_037085819.1 or WP_038589413.1

21. Cobalt (Co+2) transport via diffusion (extracellular to periplasm)
   Co2+ [extracellular space] <-> Co2+ [periplasm]
   Genes: WP_037085819.1 or WP_038589413.1

22. Copper (Cu+2) transport via diffusion (extracellular to periplasm)
   Cu2+ [extracellular space] <-> Cu2+ [periplasm]
   Genes: WP_037085819.1 or WP_038589413.1

23. Copper (Cu+1) transport via diffusion (extracellular to periplasm)
   Cu+ [extracellular space] <-> Cu+ [periplasm]
   Genes: WP_037085819.1 or WP_038589413.1

24. Cytidine transport via diffusion (extracellular to periplasm)
   Cytidine [extracellular space] <-> Cytidine [periplasm]

25. D-Alanine transport via diffusion (extracellular to periplasm)
   D-Alanine [extracellular space] <-> D-Alanine [periplasm]

26. D-arabinose transport via diffusion (extracellular to periplasm)
   D Arabinose [extracellular space] <-> D Arabinose [periplasm]
   Genes: WP_080724949.1

27. Decanoate transport via diffusion (extracellular to periplasm)
   Decanoate (n-C10:0) [extracellular space] <-> Decanoate (n-C10:0) [periplasm]

28. Ethanesulfonate transport via diffusion (extracellular to periplasm)
   Ethanesulfonate [extracellular space] <-> Ethanesulfonate [periplasm]
   Genes: WP_037085819.1 or WP_038589413.1

29. Ethanol transport via diffusion (extracellular to periplasm)
   Ethanol [extracellular space] <-> Ethanol [periplasm]
   Genes: WP_037085819.1 or WP_038589413.1

30. Iron (II) transport via diffusion (extracellular to periplasm)
   Fe2+ [extracellular space] <-> Fe2+ [periplasm]
   Genes: WP_037085819.1 or WP_038589413.1

31. Iron (III) transport via diffusion (extracellular to periplasm)
   Fe3+ [extracellular space] <-> Fe3+ [periplasm]
   Genes: WP_037085819.1 or WP_038589413.1

32. Formate transport via diffusion (extracellular to periplasm)
   Formate [extracellular space] <-> Formate [periplasm]
   Genes: WP_037085819.1 or WP_038589413.1

33. Fructoselysine transporter via diffusion (extracellular)
   Fructoselysine [extracellular space] <-> Fructoselysine [periplasm]

34. Fumarate transport via diffusion (extracellular to periplasm)
   Fumarate [extracellular space] <-> Fumarate [periplasm]

35. Glycero-3-phosphocholine transport via diffusion (extracellular to periplasm)
   Sn-Glycero-3-phosphocholine [extracellular space] <-> Sn-Glycero-3-phosphocholine [periplasm]

36. Glycero-3-phospho-1-inositol transport via diffusion (extracellular to periplasm)
   Sn-Glycero-3-phospho-1-inositol [extracellular space] <-> Sn-Glycero-3-phospho-1-inositol [periplasm]

37. Glycerophosphserine transport via diffusion (extracellular to periplasm)
   Glycerophosphoserine [extracellular space] <-> Glycerophosphoserine [periplasm]

38. L-galactonate transport via diffusion (extracellular to periplasm)
   L-Galactonate [extracellular space] <-> L-Galactonate [periplasm]

39. D-galacturonate transport via diffusion (extracellular to periplasm)
   D-Galacturonate [extracellular space] <-> D-Galacturonate [periplasm]
   Genes: WP_037085819.1 or WP_038589413.1

40. D-glucuronat transport via diffusion (extracellular to periplasm)
   D-Glucuronate [extracellular space] <-> D-Glucuronate [periplasm]
   Genes: WP_037085819.1 or WP_038589413.1

41. Glycine betaine transport via diffusion (extracellular to periplasm)
   Glycine betaine [extracellular space] <-> Glycine betaine [periplasm]

42. Glycerol-2-phosphate transport via diffusion (extracellular to periplasm)
   Glycerol 2-phosphate [extracellular space] <-> Glycerol 2-phosphate [periplasm]

43. Glycerol transport via diffusion (extracellular to periplasm)
   Glycerol [extracellular space] <-> Glycerol [periplasm]
   Genes: WP_037085819.1 or WP_038589413.1

44. Glycine transport via diffusion (extracellular to periplasm)
   Glycine [extracellular space] <-> Glycine [periplasm]

45. Guanosine transport via diffusion (extracellular to periplasm)
   Guanosine [extracellular space] <-> Guanosine [periplasm]

46. H2O transport via diffusion (extracellular to periplasm)
   H2O [extracellular space] <-> H2O [periplasm]
   Genes: WP_037085819.1 or WP_038589288.1 or WP_038589413.1 (can also be spontaneous)

47. Hydrogen transport via diffusion (extracellular to periplasm)
   H2 [extracellular space] <-> H2 [periplasm]
   Genes: WP_037085819.1 or WP_038589413.1

48. Mercury (Hg+2) transport via diffusion (extracellular to periplasm)
   Hg2+ [extracellular space] <-> Hg2+ [periplasm]

49. L-histidine transport via diffusion (extracellular to periplasm)
   L-Histidine [extracellular space] <-> L-Histidine [periplasm]

50. Proton transport via diffusion (extracellular to periplasm)
   H+ [extracellular space] <-> H+ [periplasm]
   Genes: WP_037085819.1 or WP_038589413.1

51. Hypoxanthine transport via diffusion (extracellular to periplasm)
   Hypoxanthine [extracellular space] <-> Hypoxanthine [periplasm]
   Genes: WP_037085819.1 or WP_038589413.1

52. L-isoleucine transport via diffusion (extracellular to periplasm)
   L-Isoleucine [extracellular space] <-> L-Isoleucine [periplasm]
   Genes: WP_037085819.1 or WP_038589413.1

53. Isethionate transport via diffusion (extracellular to periplasm)
   Isethionic acid [extracellular space] <-> Isethionic acid [periplasm]
   Genes: WP_037085819.1 or WP_038589413.1

54. Potassium transport via diffusion (extracellular to periplasm)
   Potassium [extracellular space] <-> Potassium [periplasm]
   Genes: WP_037085819.1 or WP_038589413.1

55. L-leucine transport via diffusion (extracellular to periplasm)
   L-Leucine [extracellular space] <-> L-Leucine [periplasm]
   Genes: WP_037085819.1 or WP_038589413.1

56. L-lysine transport via diffusion (extracellular to periplasm)
   L-Lysine [extracellular space] <-> L-Lysine [periplasm]
   Genes: WP_037085819.1 or WP_038589413.1

57. D-Malate transport via diffusion (extracellular to periplasm)
   D-Malate [extracellular space] <-> D-Malate [periplasm]

58. Methanol transport via diffusion (extracellular to periplasm)
   Methanol [extracellular space] <-> Methanol [periplasm]
   Genes: WP_037085819.1 or WP_038589413.1

59. L-methionine transport via diffusion (extracellular to periplasm)
   L-Methionine [extracellular space] <-> L-Methionine [periplasm]

60. Magnesium (Mg+2) transport via diffusion (extracellular to periplasm)
   Magnesium [extracellular space] <-> Magnesium [periplasm]
   Genes: WP_037085819.1 or WP_038589413.1

61. Manganese (Mn+2) transport via diffusion (extracellular to periplasm)
   Mn2+ [extracellular space] <-> Mn2+ [periplasm]
   Genes: WP_037085819.1 or WP_038589413.1

62. Molybdate transport via diffusion (extracellular to periplasm)
   Molybdate [extracellular space] <-> Molybdate [periplasm]
   Genes: WP_037085819.1 or WP_038589413.1

63. Methanesulfonate transport via diffusion (extracellular to periplasm)
   Methanesulfonate [extracellular space] <-> Methanesulfonate [periplasm]
   Genes: WP_037085819.1 or WP_038589413.1

64. Sodium transport via diffusion (extracellular to periplasm)
   Sodium [extracellular space] <-> Sodium [periplasm]
   Genes: WP_037085819.1 or WP_038589413.1

65. Ammonia transport via diffusion (extracellular to periplasm)
   Ammonium [extracellular space] <-> Ammonium [periplasm]
   Genes: WP_037085819.1 or WP_038589413.1 (can also be spontaneous)

66. Nickel transport via diffusion (extracellular to periplasm)
   Nickel [extracellular space] <-> Nickel [periplasm]
   Genes: WP_037085819.1 or WP_038589413.1

67. Nitrite transport via diffusion (extracellular to periplasm)
   Nitrite [extracellular space] <-> Nitrite [periplasm]
   Genes: WP_037085819.1 or WP_038589413.1

68. Nitrate transport via diffusion (extracellular to periplasm)
   Nitrate [extracellular space] <-> Nitrate [periplasm]
   Genes: WP_037085819.1 or WP_038589413.1

69. Oxaloacetate transport via diffusion extracellular to periplasm, EC 5.3.2.2
   Oxaloacetate [extracellular space] <-> Oxaloacetate [periplasm]

70. Octanoate transport via diffusion (extracellular to periplasm)
   Octanoate (n-C8:0) [extracellular space] <-> Octanoate (n-C8:0) [periplasm]

71. Orotate transport via diffusion (extracellular to periplasm)
   Orotate [extracellular space] <-> Orotate [periplasm]

72. Phosphate transport via diffusion (extracellular to periplasm)
   Phosphate [extracellular space] <-> Phosphate [periplasm]
   Genes: WP_037085819.1 or WP_038589413.1

73. Propionate transport via diffusion
   Propionate (n-C3:0) [extracellular space] <-> Propionate (n-C3:0) [periplasm]
   Genes: WP_037085819.1 or WP_038589413.1

74. 3-phenylpropionate transport via diffusion (extracellular to periplasm)
   Phenylpropanoate [extracellular space] <-> Phenylpropanoate [periplasm]

75. L-Prolinylglycine transport via diffusion (extracellular to periplasm)
   L-Prolinylglycine [extracellular space] <-> L-Prolinylglycine [periplasm]

76. Pyruvate transport via diffusion (extracellular to periplasm)
   Pyruvate [extracellular space] <-> Pyruvate [periplasm]
   Genes: WP_037085819.1 or WP_038589413.1

77. Ribose transport via diffusion (extracellular to periplasm)
   D-Ribose [extracellular space] <-> D-Ribose [periplasm]

78. Sulfite transport via diffusion (extracellular to periplasm)
   Sulfite [extracellular space] <-> Sulfite [periplasm]
   Genes: WP_037085819.1 or WP_038589413.1

79. Sulfate transport via diffusion (extracellular to periplasm)
   Sulfate [extracellular space] <-> Sulfate [periplasm]
   Genes: WP_037085819.1 or WP_038589413.1

80. Spermidine transport via diffusion (extracellular to periplasm)
   Spermidine [extracellular space] <-> Spermidine [periplasm]

81. Succinate transport via diffusion (extracellular to periplasm)
   Succinate [extracellular space] <-> Succinate [periplasm]

82. Sucrose transport transport via diffusion (extracellular to periplasm)
   Sucrose [extracellular space] <-> Sucrose [periplasm]

83. Sulfoaceate transport via diffusion (extracellular to periplasm)
   Sulfoacetate [extracellular space] <-> Sulfoacetate [periplasm]
   Genes: WP_037085819.1 or WP_038589413.1

84. Taurine transport via diffusion (extracellular to periplasm)
   Taurine [extracellular space] <-> Taurine [periplasm]
   Genes: WP_037085819.1 or WP_038589413.1

85. Trehalose transport via diffusion (extracellular to periplasm)
   Trehalose [extracellular space] <-> Trehalose [periplasm]

86. Thiosulfate transport via diffusion (extracellular to periplasm)
   Thiosulfate [extracellular space] <-> Thiosulfate [periplasm]
   Genes: WP_037085819.1 or WP_038589413.1

87. L-valine transport via diffusion (extracellular to periplasm)
   L-Valine [extracellular space] <-> L-Valine [periplasm]
   Genes: WP_037085819.1 or WP_038589413.1

88. D-xylose transport via diffusion (extracellular to periplasm)
   D-Xylose [extracellular space] <-> D-Xylose [periplasm]

89. Zinc (Zn+2) transport via diffusion (extracellular to periplasm)
   Zinc [extracellular space] <-> Zinc [periplasm]
   Genes: WP_037085819.1 or WP_038589413.1